Phosphatidylethanolamine biosynthesis in Alteribacter keqinensis

Class: Phospholipid metabolism. Proteins placed by automatic annotation (unreviewed entries).

Other members. Genes: EBO34_02335 (A0A3M7TWP6)
